Glycerophospholipid metabolism in Sphingomonas changnyeongensis

Class: Membrane lipid metabolism. Proteins placed by automatic annotation (unreviewed entries).

Member: glycerol-3-phosphate dehydrogenase [NAD(P)(+)] (EC 1.1.1.94); glycerol-3-phosphate dehydrogenase (NAD(+)) (EC 1.1.1.8). Genes: gpsA (GVO57_04355, A0A7Z2S9H5)
  sn-glycerol 3-phosphate + NAD(+) = dihydroxyacetone phosphate + NADH + H(+) [RHEA:11092]
  sn-glycerol 3-phosphate + NADP(+) = dihydroxyacetone phosphate + NADPH + H(+) [RHEA:11096]
